Upstream protein: Pkn1
Organism: Rattus norvegicus (translated from human by orthology)
Modification: phosphorylation
Evidence: text mining, prediction, high-throughput screens or automatic expansion of pathway diagrams; not curated as such by hand; the effect may be indirect

Proteins and sites reported downstream:
1. Eif4b: Ser418 [PhosphoNetworks]; Ser425 [PhosphoNetworks]; Ser597 [PhosphoNetworks]
2. Map2k6: Ser207 [NCI-PID; PMID 11238375]
3. Nos3: Thr494 [REACH, Sparser; PMID 17651694]
4. XP+239239: Ser290 [NCI-PID; PMID 11238375]